Valine, leucine and isoleucine degradation in Phocaeicola faecalis
Subsystem of 2786956.3 (emmamglass/ProbioticsAndWomensHealth), a genome-scale metabolic model of Phocaeicola faecalis. It holds 11 reactions and 9 genes.
The model file names no subsystems; reactions are grouped by the subsystem or pathway that their identifiers have in BiGG, VMH, KEGG or MetaCyc, so a group may be only a fragment of its pathway.
Gene identifiers with a prefix, such as bvu:BVU_0309, appear to be sequence matches in KEGG and can belong to other species.

1. (R)-Methylmalonyl-Coa Coa-Carbonylmutase, EC 5.4.99.2
   L-methylmalonyl-CoA <-> Succinyl-CoA  (cytosol)
   Genes: bvu:BVU_0309 or bvu:BVU_0310

2. Propionyl-Coa Carboxylase, EC 6.4.1.3
   ATP + Propionyl-CoA + H2CO3 -> D-methylmalonyl-CoA + ADP + Phosphate + H+  (cytosol)
   Genes: caby:Cabys_1887 or bdo:EL88_02170

3. Methylmalonyl-Coa Epimerase, EC 5.1.99.1
   L-methylmalonyl-CoA <-> D-methylmalonyl-CoA  (cytosol)
   Genes: bvu:BVU_2492

4. Isovaleryl-Coa Dehydrogenase, EC 1.3.8.4, 1.3.99.10, 1.3.99.3
   Isovaleryl-CoA + FAD <-> Dimethylacryloyl-CoA + FADH2  (cytosol)
   Genes: laj:A0128_11770

5. Valine Transaminase, EC 2.6.1.42, 2.6.1.6
   L-Valine + 2-Oxoglutarate <-> L-Glutamate + 3-Methyl-2-oxobutanoate  (cytosol)
   Genes: bvu:BVU_0269

6. Isoleucine Transaminase, EC 2.6.1.42
   L-Isoleucine + 2-Oxoglutarate <-> L-Glutamate + 3MOP  (cytosol)
   Genes: bvu:BVU_0269

7. BRANCHED-CHAINAMINOTRANSFERLEU-RXN, EC 2.6.1.42, 2.6.1.6, 2.6.1.67
   L-Leucine + 2-Oxoglutarate <-> L-Glutamate + 4MOP  (cytosol)
   Genes: bvu:BVU_0269

8. 3-methyl-2-oxobutanoate dehydrogenase, 4-Methyl-2-oxopentanoate transforming, EC 1.2.4.4
   4MOP + TPP + H+ <-> 3-Methyl-1-hydroxybutyl-TPP + CO2  (cytosol)
   Genes: sta:STHERM_c19760 or bdh:GV66_10535

9. 3-methyl-2-oxobutanoate dehydrogenase, 3-Methyl-2-oxopentanoate transforming, EC 1.2.4.4
   3MOP + TPP + H+ <-> 2-Methyl-1-hydroxybutyl-TPP + CO2  (cytosol)
   Genes: sta:STHERM_c19760 or bdh:GV66_10535

10. 3-methyl-2-oxobutanoate dehydrogenase, EC 1.2.4.4
   TPP + H+ + 3-Methyl-2-oxobutanoate <-> CO2 + 2-Methyl-1-hydroxypropyl-TPP  (cytosol)
   Genes: sta:STHERM_c19760 or bdh:GV66_10535

11. 3-methyl-2-oxobutanoate dehydrogenase, 2-Methyl-1-hydroxypropyl-ThPP transforming, EC 1.2.4.4
   2-Methyl-1-hydroxypropyl-TPP + Lipoamide <-> TPP + S-(2-Methylpropionyl)-dihydrolipoamide  (cytosol)
   Genes: sta:STHERM_c19760 or bdh:GV66_10535